# Homologous recombination - Streptomyces tsukubensis
KEGG pathway stsu03440
Organism: Streptomyces tsukubensis (Prokaryotes > Bacteria > Actinomycetota > Streptomyces)
Derived from the reference map by orthology, which does not show that the pathway is active here.
Only part of this genome's gene assignments is listed here.
Class: Genetic Information Processing > Replication and repair

## Genes
  B7R87_15930: replicative DNA helicase [K02314; EC 5.6.2.3]
  B7R87_08845: DNA primase [K02316; EC 2.7.7.101]
  B7R87_06550: DNA polymerase I [K02335; EC 2.7.7.7]
  B7R87_09110: DNA polymerase III subunit delta [K02340; EC 2.7.7.7]
  B7R87_18295: DNA polymerase III subunit delta' [K02341; EC 2.7.7.7]
  B7R87_03370: exonuclease sbcCD subunit D [K03547]
  B7R87_20840: DNA helicase PcrA [K03657; EC 5.6.2.4]
